Organism: Homo sapiens
Modification: phosphorylation
Evidence: text mining, prediction, high-throughput screens or automatic expansion of pathway diagrams; not curated as such by hand; the effect may be indirect

Proteins and sites reported downstream:
ABCA1: Thr1305 [PhosphoNetworks]
AKT1: Ser126 [PhosphoNetworks]
BMAL1: Ser90 [Sparser; PMID 26562092]
CDC25B: Thr355 [PhosphoNetworks]
CHEK1: Ser317 [RLIMS-P; PMID 18723495]
CHGB: Thr79 [PhosphoNetworks]; Ser182 [PhosphoNetworks]; Ser259 [PhosphoNetworks]; Ser263 [PhosphoNetworks]; Ser335 [PhosphoNetworks]; Ser380 [PhosphoNetworks]; Ser405 [PhosphoNetworks]
CTTN: Thr24 [Sparser; PMID 30610108, 31936446]
EIF2B5: Ser235 [PhosphoNetworks]; Ser466 [PhosphoNetworks]; Ser469 [PhosphoNetworks]; Ser525 [PhosphoNetworks]; Ser527 [PhosphoNetworks]; Ser532 [PhosphoNetworks]; Ser535 [PhosphoNetworks]
EIF4B: Thr18 [PhosphoNetworks]; Ser155 [PhosphoNetworks]; Ser192 [PhosphoNetworks]; Thr195 [PhosphoNetworks]; Ser498 [PhosphoNetworks]
EIF5: Ser229 [PhosphoNetworks]; Ser419 [PhosphoNetworks]
GRIN2B: Tyr1474 [Sparser; PMID 29423241]
HDAC1: Ser393 [PhosphoNetworks]
HIRIP3: Ser87 [PhosphoNetworks]; Ser142 [PhosphoNetworks]; Ser143 [PhosphoNetworks]; Ser159 [PhosphoNetworks]; Ser160 [PhosphoNetworks]; Ser199 [PhosphoNetworks]; Ser219 [PhosphoNetworks]; Ser223 [PhosphoNetworks]; Ser227 [PhosphoNetworks]; Ser289 [PhosphoNetworks]; Ser291 [PhosphoNetworks]; Ser305 [PhosphoNetworks]; Ser332 [PhosphoNetworks]; Ser333 [PhosphoNetworks]; Thr358 [PhosphoNetworks]; Ser359 [PhosphoNetworks]; Ser363 [PhosphoNetworks]; Ser370 [PhosphoNetworks]; Ser530 [PhosphoNetworks]; Ser551 [PhosphoNetworks]
HNRNPA1: Thr116 [PhosphoNetworks]
HNRNPK: Ser127 [PhosphoNetworks]
HSP90AA1: Thr187 [PhosphoNetworks]; Ser374 [PhosphoNetworks]; Thr847 [PhosphoNetworks]; Ser848 [PhosphoNetworks]
HSP90AB1: Ser48 [PhosphoNetworks]; Thr60 [PhosphoNetworks]; Ser261 [PhosphoNetworks]; Thr297 [PhosphoNetworks]
IFI16: Ser519 [PhosphoNetworks]; Ser719 [PhosphoNetworks]
LIG1: Ser141 [PhosphoNetworks]; Ser199 [PhosphoNetworks]; Ser201 [PhosphoNetworks]; Ser911 [PhosphoNetworks]; Ser913 [PhosphoNetworks]
MFF: Ser172 [Sparser; PMID 34093852]
NEFL: Ser472 [RLIMS-P; PMID 27503460]
NFATC1: Thr214 [NCI-PID; PMID 10652349]; Thr215 [NCI-PID; PMID 10652349]
NUAK1: Ser444 [PhosphoNetworks]
NUP62: Ser408 [PhosphoNetworks]
PAXBP1: Ser16 [PhosphoNetworks]; Ser154 [PhosphoNetworks]; Ser191 [PhosphoNetworks]; Ser262 [PhosphoNetworks]; Ser295 [PhosphoNetworks]
PHAX: Ser14 [PhosphoNetworks]; Ser16 [PhosphoNetworks]; Ser18 [PhosphoNetworks]; Ser65 [PhosphoNetworks]; Ser69 [PhosphoNetworks]; Ser71 [PhosphoNetworks]; Ser73 [PhosphoNetworks]; Ser226 [PhosphoNetworks]; Thr349 [PhosphoNetworks]; Ser356 [PhosphoNetworks]; Ser364 [PhosphoNetworks]
PRMT6: Thr21 [PhosphoNetworks]
PTGES3: Ser148 [PhosphoNetworks]; Ser151 [PhosphoNetworks]
RBM17: Ser155 [PhosphoNetworks]
RMI1: Ser283 [PhosphoNetworks]
RNPS1: Ser35 [PhosphoNetworks]
SMARCC2: Ser286 [PhosphoNetworks]; Ser806 [PhosphoNetworks]; Ser813 [PhosphoNetworks]; Ser841 [PhosphoNetworks]
SRF: Ser253 [PhosphoNetworks]
SRPK1: Ser39 [PhosphoNetworks]
SSRP1: Ser278 [PhosphoNetworks]; Ser437 [PhosphoNetworks]; Ser444 [PhosphoNetworks]; Ser668 [PhosphoNetworks]; Ser672 [PhosphoNetworks]
TLE1: Ser244 [PhosphoNetworks]
TOMM70: Ser91 [Sparser; PMID 33592173]
TOP2A: Ser1106 [PhosphoNetworks]; Ser1115 [PhosphoNetworks]; Ser1164 [PhosphoNetworks]; Ser1247 [PhosphoNetworks]; Ser1295 [PhosphoNetworks]; Ser1299 [PhosphoNetworks]; Ser1302 [PhosphoNetworks]; Ser1303 [PhosphoNetworks]; Ser1332 [PhosphoNetworks]; Ser1337 [PhosphoNetworks]; Ser1471 [PhosphoNetworks]; Ser1474 [PhosphoNetworks]; Ser1476 [PhosphoNetworks]; Ser1491 [PhosphoNetworks]; Ser1495 [PhosphoNetworks]
USO1: Ser942 [RLIMS-P; PMID 10931861]
UTP18: Ser121 [PhosphoNetworks]; Ser124 [PhosphoNetworks]; Thr204 [PhosphoNetworks]; Ser205 [PhosphoNetworks]; Ser206 [PhosphoNetworks]; Ser210 [PhosphoNetworks]
VTN: Ser312 [PhosphoNetworks]
ZCRB1: Ser155 [PhosphoNetworks]; Ser210 [PhosphoNetworks]; Ser216 [PhosphoNetworks]
ZHX1: Ser26 [PhosphoNetworks]; Ser47 [PhosphoNetworks]; Ser48 [PhosphoNetworks]; Ser639 [PhosphoNetworks]; Ser640 [PhosphoNetworks]
ZRANB2: Ser9 [PhosphoNetworks]; Ser120 [PhosphoNetworks]; Ser153 [PhosphoNetworks]; Ser188 [PhosphoNetworks]

Upstream protein: CSNK2A1
Protein name: Casein kinase II subunit alpha